Organism: Rattus norvegicus (translated from human by orthology)

Regulation collected from pathway and interaction resources:
- A6JNT8 regulates transcription of [this gene product] [PAZAR; PMID 19505939]
- Foxp3 regulates transcription of [this gene product] [HTRIdb; PMID 20554955]
- Binding partners, no direction known: Vcp [HINT, IntAct; PMID 18775313, 29997244]

Target: A6ITI2
Identifier: A6ITI2